glycerol-3-phosphate shuttle

Organism: Physcomitrella patens
Source: MossCyc enzyme list, placed on PMN pathways by enzyme name (computationally predicted pathway/genome database)

Identifier: PWY-6118
Synonyms: G3P shuttle; glycerol-3-P shuttle
Pathway class: Other
Linked pathways: glycerone phosphate -> glycolysis I (from glucose 6-phosphate)
Evidence in the reference record: computational, experimental
References: PMID 2719977

Summary (from the reference record of this pathway):
The rates of oxidation and reduction of NAD and NADH must be balanced for the continuation of both catabolism and anabolism. NADH, produced in the cytosol during glycolysis, need to be oxidized to NAD+. The net NADH oxidation process in the cell occurs primarily via mitochondrial respiration. However, NADH cannot traverse the inner mitochondrial membrane [PMID 16661409]. Therefore, cytosolic reducing equivalents must be transferred to the mitochondria through metabolite shuttles that operate between the two compartments. One such shuttle is the glycerol-3-phosphate shuttle (G3P shuttle). This shuttle involves the combined actions of a cytoplasmic glycerol-3-phosphate dehydrogenase (NAD+) (EC 1.1.1.8) and a FAD-dependent mitochondrial glycerol-3-phosphate dehydrogenase (EC 1.1.5.3). The cytosolic enzyme consumes NADH during the conversion of dihydroxyacetone phosphate to sn-glycerol-3-phosphate, which can pass through the permeable mitochondrial outer membrane. sn-glycerol-3-phosphate is then reoxidized to dihydroxyacetone phosphate at the outer surface of the inner mitochondrial membrane by the mitochondrial FAD-dependent enzyme, which donates the electrons to the mitochondrial quinone pool. The dihydroxyacetone phosphate is subsequently channeled back to the cytosol. The shuttle operates in yeast, animals and plants [PMID 16415206].

Steps:
1. glycerone phosphate + NADH + H+ => sn-glycerol 3-phosphate + NAD+ (EC 1.1.1.8; 1.1.1.8-RXN)
   enzyme: Glycerol-3-phosphate dehydrogenase, encoded by Pp3s42_220, Pp3c4_15510
   enzyme: glycerol 3-phosphate dehydrogenase, encoded by Pp3c2_32750, Pp3c8_17260, Pp3c1_10090, Pp3c24_16880, Pp3c15_11110
   follows step 2
2. an electron-transfer quinone + sn-glycerol 3-phosphate [in] => an electron-transfer quinol + glycerone phosphate [in] (EC 1.1.5.3; RXN-15745; location: inner membrane (sensu Gram-negative Bacteria))
   no enzyme is linked to this step in the database

Genes (7): Pp3s42_220, Pp3c2_32750, Pp3c8_17260, Pp3c1_10090, Pp3c4_15510, Pp3c24_16880, Pp3c15_11110
